AGORA2 Prevotella melaninogenica D18: Caffeine metabolism
Organism: Prevotella melaninogenica D18
4 reactions and 1 gene.
Reactions are grouped by the subsystem they have in other AGORA2 strains.

reaction | equation | compartment | EC | gene rule | PMID
1,7-dimethylxanthine:oxygen oxidoreductase | Water + O2 + Paraxanthine => 1,7-Dimethyluric acid + Hydrogen peroxide | cytoplasm | - | WP_050759764.1 | -
1-methylxanthine:oxygen oxidoreductase | 1-Methylxanthine + Water + O2 => 1-Methyluric acid + Hydrogen peroxide | cytoplasm | - | WP_050759764.1 | -
3,7-dimethylxanthine:oxygen oxidoreductase | 3,7-Dimethylxanthine + Water + O2 => 3,7-Dimethyluric acid + Hydrogen peroxide | cytoplasm | - | WP_050759764.1 | -
7-methylxanthine:oxygen oxidoreductase | 7-Methylxanthine + Water + O2 => 7-Methyluric acid + Hydrogen peroxide | cytoplasm | - | WP_050759764.1 | -